Organism: Brachypodium stacei
Source: PlantRegMap (part 2 of 2)
Method: promoter scan with the factor's binding motif, no further support

Genes with the motif in their promoter, continued:
Brast04G173700, Brast06G149700, Brast03G283300, Brast10G172400, Brast03G255100, Brast06G137600, Brast05G134000, Brast02G009000, Brast09G217200, Brast01G410800, Brast01G340600, Brast02G236500, Brast04G049100, Brast02G170600, Brast02G243600, Brast02G062200, Brast01G235600, Brast04G323100, Brast02G060200, Brast03G261400, Brast01G408700, Brast02G232700, Brast05G195100, Brast05G143400, Brast03G285700,
Brast03G092100, Brast08G083500, Brast09G181800, Brast07G154200, Brast09G174700, Brast04G258000, Brast01G232600, Brast02G214700, Brast07G137400, Brast04G294400, Brast10G018600, Brast01G388300, Brast03G093300, Brast02G141400, Brast07G236800, Brast04G329700, Brast09G026800, Brast08G143200, Brast10G122400, Brast02G273500, Brast10G152200, Brast01G188100, Brast08G144800, Brast06G085200, Brast09G146000,
Brast04G208700, Brast01G146300, Brast07G123300, Brast04G187800, Brast03G104600, Brast02G036500, Brast03G113100, Brast05G167200, Brast04G286400, Brast01G234300, Brast04G105000, Brast02G127200, Brast04G174900, Brast02G138800, Brast04G105400, Brast02G387200, Brast08G189800, Brast08G200300, Brast02G013100, Brast01G221400, Brast01G291000, Brast05G211900, Brast01G152300, Brast09G031300, Brast04G058500,
Brast10G083900, Brast04G316600, Brast07G115400, Brast06G062600, Brast07G027400, Brast10G138400, Brast04G314800, Brast01G237200, Brast03G011100, Brast10G039800, Brast07G169500, Brast10G147800, Brast02G228500, Brast10G033300, Brast08G063800, Brast08G194900, Brast06G022800, Brast04G122100, Brast01G160700, Brast09G233800, Brast10G044500, Brast10G061500, Brast04G328600, Brast06G229400, Brast09G094400,
Brast03G054400, Brast10G024900, Brast09G147700, Brast05G299600, Brast04G288700, Brast01G175000, Brast02G083900, Brast08G156600, Brast03G199200, Brast04G230500, Brast04G058400, Brast06G110200, Brast09G018400, Brast03G232200, Brast05G222200, Brast10G083700, Brast08G199300, Brast10G194500, Brast08G151000, Brast06G181200, Brast02G237100, Brast02G131200, Brast05G125300, Brast10G178100, Brast09G252000,
Brast09G106700, Brast02G306800, Brast08G227400, Brast08G175700, Brast09G079700, Brast04G035200, Brast10G184800, Brast01G257600, Brast10G108900, Brast10G104700, Brast05G260700, Brast06G242200, Brast08G082400, Brast05G191000, Brast06G141800, Brast05G073500, Brast02G233800, Brast04G228700, Brast05G294700, Brast04G168200, Brast05G298100, Brast08G100300, Brast07G068200, Brast02G016500, Brast01G033900,
Brast08G206100, Brast06G096700, Brast08G075100, Brast03G163200, Brast01G241000, Brast03G144800, Brast05G007600, Brast09G130400, Brast03G139600, Brast01G011800, Brast01G257800, Brast05G224500, Brast09G127200, Brast06G225600, Brast03G030600, Brast07G070300, Brast07G181000, Brast02G162000, Brast03G171000, Brast10G172000, Brast05G161400, Brast04G085300, Brast04G248500, Brast05G237800, Brast05G264000,
Brast02G024400, Brast05G148000, Brast05G090700, Brast05G277000, Brast01G111300, Brast02G325300, Brast08G210500, Brast01G373200, Brast05G106400, Brast04G042500, Brast06G205300, Brast08G105900, Brast06G132300, Brast02G144800, Brast09G242000, Brast01G278300, Brast07G083500, Brast04G236900, Brast10G153400, Brast07G246200, Brast02G113900, Brast09G175900, Brast04G244900, Brast04G251700, Brast03G005300,
Brast01G314000, Brast03G201300, Brast03G137100, Brast03G150600, Brast02G367900, Brast03G089700, Brast03G224800, Brast03G193200, Brast02G259100, Brast10G175500, Brast09G164900, Brast02G213000, Brast04G006500, Brast03G024400, Brast04G230200, Brast08G143500, Brast05G217700, Brast04G152500, Brast04G257000, Brast01G183800, Brast04G036100, Brast06G191600, Brast08G237800, Brast09G127800, Brast05G020300,
Brast08G113800, Brast02G070500, Brast07G081800, Brast10G181000, Brast06G090400, Brast03G148100, Brast08G176900, Brast01G304000, Brast08G065500, Brast05G223800, Brast07G053100, Brast10G052600, Brast04G055200, Brast02G198100, Brast06G037700, Brast02G040700, Brast03G100800, Brast09G238500, Brast02G048000, Brast01G084400, Brast02G224200, Brast07G020600, Brast02G217800, Brast02G050900, Brast04G217800,
Brast07G104700, Brast02G244200, Brast03G284200, Brast09G159900, Brast06G055300, Brast06G184600, Brast06G151500, Brast04G313500, Brast06G189000, Brast02G210300, Brast01G008500, Brast02G007100, Brast09G197800, Brast04G005400, Brast02G005500, Brast07G009700, Brast09G019100, Brast02G237200, Brast01G032400, Brast09G108500, Brast07G180200, Brast06G102300, Brast03G208700, Brast06G192700, Brast03G300400,
Brast03G210400, Brast02G324600, Brast01G060900, Brast02G006000, Brast02G349700, Brast05G156600, Brast01G099600, Brast06G224400, Brast03G221300, Brast02G184000, Brast10G165800, Brast07G198500, Brast09G211900, Brast02G293200, Brast02G281600, Brast04G315500, Brast03G131000, Brast01G400300, Brast01G401100, Brast02G325100, Brast10G083800, Brast04G156400, Brast03G163100, Brast02G205500, Brast01G354300,
Brast09G090800, Brast04G232700, Brast04G284300, Brast09G157400, Brast05G032200, Brast01G166600, Brast07G181600, Brast02G044700, Brast01G359600, Brast08G157000, Brast05G030900, Brast10G022300, Brast04G158300, Brast07G244500, Brast01G381800, Brast09G228600, Brast06G024800, Brast04G097900, Brast07G050100, Brast02G120400, Brast04G074400, Brast07G109500, Brast10G138500, Brast02G162900, Brast10G117800,
Brast01G352300, Brast02G076000, Brast05G065200, Brast04G208500, Brast04G225400, Brast02G340800, Brast02G214500, Brast03G097800, Brast01G286600, Brast08G088000, Brast07G096000, Brast07G024600, Brast02G141800, Brast04G310600, Brast02G100500, Brast04G313600, Brast01G085400, Brast07G108900, Brast01G201700, Brast03G293300, Brast01G121200, Brast06G243000, Brast03G120200, Brast07G104600, Brast04G154400,
Brast03G028600, Brast07G219900, Brast03G303000, Brast06G246600, Brast06G007000, Brast10G005800, Brast05G235800, Brast05G217800, Brast08G183100, Brast01G289200, Brast03G235900, Brast01G165200, Brast07G234900, Brast09G117700, Brast07G238900, Brast01G216200, Brast01G245200, Brast04G024000, Brast05G083900, Brast01G035000, Brast05G164100, Brast05G078800, Brast05G047700, Brast02G343500, Brast06G000800,
Brast01G174600, Brast06G088600, Brast01G058600, Brast01G173500, Brast02G143700, Brast05G206300, Brast04G272200, Brast03G056100, Brast02G209400, Brast03G147600, Brast02G290600, Brast04G203500, Brast08G199100, Brast04G095600, Brast01G250700, Brast01G100200, Brast01G075700, Brast03G095600, Brast01G210200, Brast10G048000, Brast03G112000, Brast07G235500, Brast04G194800, Brast10G096600, Brast05G104000,
Brast05G227000, Brast09G044800, Brast01G110000, Brast03G288000, Brast02G130100, Brast02G276100, Brast01G147600, Brast03G049400, Brast02G086300, Brast10G086600, Brast09G190300, Brast02G339800, Brast10G174500, Brast04G237500, Brast06G164200, Brast03G231300, Brast05G285800, Brast10G185800, Brast04G038800, Brast06G159000, Brast07G122600, Brast01G201800, Brast03G160800, Brast02G196600, Brast03G208900,
Brast07G193000, Brast05G219100, Brast08G179700, Brast05G040900, Brast01G302500, Brast10G003100, Brast05G090300, Brast04G339500, Brast10G001400, Brast02G069400, Brast03G291900, Brast01G387400, Brast01G162700, Brast01G326700, Brast05G238700, Brast04G275400, Brast08G229600, Brast07G001200, Brast02G024300, Brast04G293900, Brast05G084900, Brast09G020200, Brast08G172500, Brast06G088300, Brast05G256400,
Brast10G111000, Brast07G163400, Brast07G159600, Brast03G078900, Brast06G010800, Brast10G065300, Brast01G183300, Brast03G043400, Brast08G229100, Brast10G024500, Brast10G126300, Brast09G066000, Brast02G091200, Brast05G028700, Brast01G014100, Brast05G208500, Brast05G192000, Brast09G065800, Brast10G003900, Brast05G076400, Brast04G121600, Brast02G056300, Brast02G311100, Brast01G156700, Brast02G226400,
Brast10G112300, Brast02G259900, Brast01G393800, Brast04G277900, Brast08G007500, Brast02G028100, Brast03G265000, Brast06G241600, Brast10G096500, Brast06G052900, Brast06G017300, Brast02G300400, Brast03G054800, Brast05G051100, Brast04G290600, Brast10G034600, Brast09G264500, Brast10G009600, Brast01G277500, Brast04G149900, Brast05G301000, Brast02G215800, Brast04G089300, Brast08G240400, Brast08G143000,
Brast10G055400, Brast05G275200, Brast02G048400, Brast04G041300, Brast01G349100, Brast10G112000, Brast02G051900, Brast02G095700, Brast01G374000, Brast02G388500, Brast05G181800, Brast06G007900, Brast06G094900, Brast09G109700, Brast05G063500, Brast05G208700, Brast04G186200, Brast06G147900, Brast06G145600, Brast03G224700, Brast06G088100, Brast02G197400, Brast07G081600, Brast02G153100, Brast02G381100,
Brast10G145600, Brast04G255600, Brast10G192800, Brast10G163500, Brast03G067800, Brast04G202000, Brast07G155700, Brast06G198400, Brast10G014300, Brast01G144500, Brast04G159300, Brast05G110900, Brast08G093200, Brast03G177500, Brast07G224800, Brast08G021300, Brast01G361800, Brast01G186000, Brast05G167600, Brast05G058300, Brast05G280400, Brast10G184200, Brast04G127500, Brast04G291500, Brast02G300800,
Brast10G027400, Brast05G232300, Brast05G092800, Brast06G092500, Brast04G042200, Brast01G326300, Brast02G288300, Brast01G194500, Brast09G154500, Brast10G025100, Brast07G084000, Brast07G112200, Brast08G148900, Brast06G032400, Brast07G229800, Brast04G109200, Brast10G043300, Brast05G271100, Brast04G256100, Brast06G009200, Brast09G048600, Brast02G359500, Brast09G178900, Brast01G279400, Brast01G082600,
Brast01G001600, Brast03G275200, Brast04G260700, Brast02G032200, Brast04G049400, Brast05G000500, Brast01G238900, Brast03G274200, Brast02G166700, Brast09G205400, Brast04G194200, Brast03G130500, Brast10G134900, Brast02G250500, Brast04G177700, Brast09G215800, Brast01G058200, Brast10G107600, Brast10G091900, Brast09G089300, Brast10G178200, Brast06G087900, Brast07G126700, Brast08G204700, Brast04G274100,
Brast01G037300, Brast09G087800, Brast04G189700, Brast02G109600, Brast01G308100, Brast05G188600, Brast06G219800, Brast03G077000, Brast04G297100, Brast06G018800, Brast03G291000, Brast04G141900, Brast01G362100, Brast03G168800, Brast09G093400, Brast02G317300, Brast07G214400, Brast03G026000, Brast01G195600, Brast03G254100, Brast02G391800, Brast05G254300, Brast04G336600, Brast01G100700, Brast09G270200,
Brast04G166900, Brast08G188200, Brast04G167200, Brast03G256700, Brast01G272200, Brast03G064900, Brast09G098900, Brast03G149600, Brast08G019300, Brast01G051800, Brast02G022500, Brast07G097200, Brast02G163000, Brast02G156500, Brast09G088500, Brast06G213700, Brast03G250900, Brast02G251200, Brast10G019700, Brast06G057800, Brast05G205300, Brast06G026500, Brast04G262300, Brast02G044900, Brast03G264200,
Brast10G055900, Brast10G199800, Brast05G213200, Brast02G250000, Brast05G183200, Brast02G007700, Brast07G040300, Brast04G075300, Brast08G046200, Brast03G094700, Brast09G228800, Brast05G138600, Brast07G074600, Brast02G104500, Brast04G046100, Brast04G246900, Brast05G140200, Brast09G173200, Brast09G144500, Brast05G037000, Brast10G183100, Brast09G217700, Brast04G091300, Brast10G082800, Brast01G104800,
Brast04G208800, Brast07G200900, Brast09G238400, Brast06G172000, Brast04G306700, Brast02G314200, Brast08G005100, Brast06G050800, Brast03G245500, Brast04G026700, Brast09G167600, Brast03G104800, Brast05G237300, Brast03G171200, Brast03G100100, Brast02G190700, Brast05G008500, Brast06G053600, Brast10G080400, Brast05G072000, Brast05G064500, Brast10G070300, Brast08G089300, Brast09G169100, Brast09G253900,
Brast02G394800, Brast05G211200, Brast04G206900, Brast10G012700, Brast07G123100, Brast05G232400, Brast07G004600, Brast04G160300, Brast04G125800, Brast01G343800, Brast03G135600, Brast05G037900, Brast04G109900, Brast02G177500, Brast01G198000, Brast04G085200, Brast08G232100, Brast04G179800, Brast04G035600, Brast01G192700, Brast05G156100, Brast05G165600, Brast09G219600, Brast02G170200, Brast03G159000,
Brast01G377900, Brast03G178800, Brast10G008800, Brast02G066200, Brast07G217600, Brast04G082500, Brast02G016400, Brast10G092300, Brast02G004000, Brast05G164900, Brast09G008600, Brast03G063700, Brast05G160900, Brast09G140400, Brast08G184700, Brast06G026800, Brast08G218800, Brast09G235500, Brast04G328700, Brast03G147000, Brast07G216300, Brast09G260400, Brast02G165300, Brast06G123900, Brast04G093400,
Brast08G034300, Brast09G257800, Brast04G007200, Brast04G093300, Brast09G073900, Brast08G237000, Brast08G090900, Brast04G040200, Brast02G149400, Brast05G299200, Brast02G347100, Brast02G254600, Brast09G246200, Brast06G181800, Brast07G066700, Brast03G121200, Brast05G193100, Brast08G125000, Brast07G213100, Brast07G016600, Brast08G040200, Brast02G103400, Brast09G021200, Brast04G252800, Brast02G068900,
Brast03G229600, Brast02G175400, Brast01G371700, Brast05G056300, Brast07G224300, Brast02G368500, Brast01G191400, Brast05G034500, Brast02G089500, Brast04G117500, Brast05G009100, Brast02G098700, Brast02G226500, Brast04G212700, Brast02G031300, Brast01G342300, Brast10G175700, Brast09G058000, Brast09G167300, Brast01G396400, Brast03G089000, Brast05G161200, Brast06G144200, Brast01G042600, Brast04G022400,
Brast02G335800, Brast03G239900, Brast01G376900, Brast09G246000, Brast02G185000, Brast04G315700, Brast02G345100, Brast02G183200, Brast02G379500, Brast01G001500, Brast05G024400, Brast05G107300, Brast01G126700, Brast04G207000, Brast05G047600, Brast02G120200, Brast08G070100, Brast04G329600, Brast01G302000, Brast08G207800, Brast01G111100, Brast06G102700, Brast03G183500, Brast10G044700, Brast10G151900,
Brast09G240000, Brast08G051800, Brast01G325800, Brast05G036700, Brast04G301200, Brast07G026500, Brast10G143700, Brast07G231500, Brast01G219000, Brast09G045700, Brast01G309000, Brast01G226800, Brast05G268100, Brast05G004400, Brast07G216200, Brast10G181400, Brast08G040600, Brast02G123600, Brast02G327200, Brast09G038800, Brast04G143800, Brast06G026900, Brast06G154900, Brast01G392600, Brast04G060700,
Brast05G221200, Brast10G178400, Brast04G340600, Brast08G159300, Brast10G011200, Brast09G047700, Brast05G112400, Brast04G018200, Brast05G045900, Brast04G255800, Brast01G149600, Brast03G254700, Brast06G087100, Brast09G105600, Brast04G291900, Brast03G280900, Brast04G308400, Brast03G114800, Brast04G240400, Brast04G007300, Brast10G196400, Brast10G042100, Brast01G181900, Brast01G091100, Brast01G303800,
Brast02G369200, Brast02G201000, Brast08G092500, Brast05G244800, Brast01G039900, Brast04G256700, Brast02G339200, Brast04G194000, Brast02G034500, Brast04G078400, Brast05G013800, Brast10G002800, Brast09G220400, Brast03G306100, Brast02G032400, Brast05G215000, Brast07G224500, Brast08G134400, Brast05G032000, Brast09G002300, Brast10G030700, Brast05G299800, Brast03G101100, Brast01G349200, Brast07G190000,
Brast01G301200, Brast03G040000, Brast07G003500, Brast07G023200, Brast07G031600, Brast09G089800, Brast02G363200, Brast01G165800, Brast09G092800, Brast01G364400, Brast08G023600, Brast03G058600, Brast05G018600, Brast06G132000, Brast07G143700, Brast02G363800, Brast06G062200, Brast01G328400, Brast04G172500, Brast09G113700, Brast01G188300, Brast10G095500, Brast01G296100, Brast02G248100, Brast07G037700,
Brast04G312100, Brast06G055200, Brast10G179900, Brast02G125100, Brast02G246700, Brast05G290600, Brast09G172200, Brast02G063500, Brast03G070200, Brast07G011500, Brast06G164100, Brast06G016000, Brast10G176800, Brast02G187800, Brast02G321600, Brast02G229300, Brast06G243600, Brast08G067500, Brast04G200600, Brast02G028000, Brast06G156000, Brast03G244100, Brast06G048900, Brast03G028500, Brast01G383600,
Brast04G138400, Brast07G122000, Brast04G125600, Brast07G104900, Brast10G192000, Brast05G117800, Brast10G189300, Brast08G146800, Brast06G211100, Brast09G061400, Brast01G138100, Brast09G040800, Brast05G225700, Brast01G189800, Brast09G028300, Brast09G129400, Brast10G134700, Brast03G045600, Brast02G253900, Brast09G094800, Brast06G241100, Brast08G176500, Brast03G047700, Brast04G278000, Brast10G047700,
Brast05G184600, Brast05G214200, Brast01G304500, Brast01G067700, Brast08G117900, Brast03G052600, Brast05G157400, Brast07G193400, Brast09G186000, Brast08G196900, Brast07G097300, Brast09G029700, Brast05G041800, Brast02G281400, Brast09G254300, Brast03G026100, Brast05G023900, Brast04G175100, Brast05G127500, Brast01G198900, Brast09G182000, Brast09G168700, Brast04G075900, Brast06G210100, Brast05G298200,
Brast07G130700, Brast05G209400, Brast06G063300, Brast01G097200, Brast05G003600

Regulon: Brast07G170000 targets
